# Vascular smooth muscle contraction - Lonchura striata (white-rumped munia)
KEGG pathway lsr04270
Organism: Lonchura striata (white-rumped munia) (Eukaryotes > Animals > Birds > Passeriformes)
Projected from a reference pathway through KEGG orthologs, so not all of it need apply to this organism.
Class: Organismal Systems > Circulatory system

The vascular smooth muscle cell (VSMC) is a highly specialized cell whose principal function is contraction. On contraction, VSMCs shorten, thereby decreasing the diameter of a blood vessel to regulate the blood flow and pressure. The principal mechanisms that regulate the contractile state of VSMCs are changes in cytosolic Ca2+ concentration ([Ca2+]c). In response to vasoconstrictor stimuli, Ca2+ is mobilized from intracellular stores and/or the extracellular space to increase [Ca2+]c in VSMCs. The increase in [Ca2+]c, in turn, activates the Ca2+-CaM-MLCK pathway and stimulates MLC20 phosphorylation, leading to myosin-actin interactions and, hence, the development of contractile force. The sensitivity of contractile myofilaments or MLC20 phosphorylation to Ca2+ can be secondarily modulated by other signaling pathways. During receptor stimulation, the contractile force is greatly enhanced by the inhibition of myosin phosphatase. Rho/Rho kinase, PKC, and arachidonic acid have been proposed to play a pivotal role in this enhancement. The signaling events that mediate relaxation include the removal of a contractile agonist (passive relaxation) and activation of cyclic nucleotide-dependent signaling pathways in the continued presence of a contractile agonist (active relaxation). Active relaxation occurs through the inhibition of both Ca2+ mobilization and myofilament Ca2+ sensitivity in VSMCs.

Interactions and regulation (reference wiring, genes placed by orthology)
* Key: -> activation, -| inhibition, => induced expression, =| repressed expression, --- binding, -+- dissociation, ..> indirect effect, -/- lost interaction, ... state change.
* Calcium cation -> CALM1 group (CALM1, CALML4, CALM2, 110470958 [CALM])
* CALM1 group -> MYLK group (MYLK, MYLK2, MYLK4, MYLK3, 110475603 [MYLK])
* MYLK group -> MYL6/MYL9 (phosphorylation)
* AGT -> AGTR1
* AGTR1 -> GNA11/110470681 [GNAQ]; GNA12/GNA13
* GNA11/110470681 [GNAQ] -> PLA2G12A group (PLA2G12A, PLA2G3, PLA2G10, PLA2G12B, PLA2G1B, PROCA1, PLA2G4A, PLA2G4B, PLA2G6, 110472281 [PLA2G], 110472282 [PLA2G], 110472283 [PLA2G], 110480792 [PLA2G], 110472153 [PLA2G4], 110472154 [PLA2G4], 110472155 [PLA2G4], 110472156 [PLA2G4], 110472157 [PLA2G4], 110472158 [PLA2G4], 110472159 [PLA2G4], 110472160 [PLA2G4]); PLCB4/PLCB1/PLCB2
* PLA2G12A group -> Arachidonate
* PLCB4/PLCB1/PLCB2 -> D-myo-Inositol 1,4,5-trisphosphate; Diacylglycerol
* D-myo-Inositol 1,4,5-trisphosphate -> ITPR1/ITPR2/ITPR3
* Diacylglycerol -> PRKCA group (PRKCA, PRKCB, PRKCD, PRKCE, PRKCH, PRKCQ)
* PRKCA group -> BRAF/RAF1
* BRAF/RAF1 -> MAP2K1/MAP2K2 (phosphorylation)
* MAP2K1/MAP2K2 -> MAPK1 (phosphorylation)
* MAPK1 -> CALD1 (phosphorylation)
* GNA12/GNA13 -> AVPR1A/AVPR1B; ARHGEF12/110476882 [ARHGEF11]
* AVPR1A/AVPR1B -> GNA11/110470681 [GNAQ]
* ARHGEF12/110476882 [ARHGEF11] -> RHOA
* RHOA -> ROCK1/ROCK2
* ROCK1/ROCK2 -| PPP1CC group (PPP1CC, PPP1CB, PPP1CA, PPP1R12A, PPP1R12B)
* PPP1CC group -| MYL6/MYL9 (dephosphorylation)
* L-Noradrenaline -> ADRA1A/ADRA1B/ADRA1D
* ADRA1A/ADRA1B/ADRA1D -> GNA11/110470681 [GNAQ]; GNA12/GNA13
* 20-HETE -| KCNMA1 group (KCNMA1, KCNMB1, KCNMB2, KCNMB4)
* the complex of MYL6/MYL9 + MYH10/MYH11/MYH9 --- ACTA2/ACTG2
* EDN1/EDN2/EDN3 -> EDNRA
* EDNRA -> GNA11/110470681 [GNAQ]; GNA12/GNA13
* 110473284 [AVP] -> AVPR1A/AVPR1B
* Adenosine -> ADORA2A/ADORA2B
* ADORA2A/ADORA2B -> GNAS
* GNAS -> ADCY1 group (ADCY1, ADCY2, ADCY5, ADCY6, ADCY7, ADCY8, ADCY9)
* ADCY1 group -> 3',5'-Cyclic AMP
* 3',5'-Cyclic AMP -> PRKACB
* PRKACB -> KCNMA1 group
* PRKACB -| MYLK group; ITPR1/ITPR2/ITPR3
* CALCB -> CALCRL group (CALCRL, RAMP1, RAMP2, RAMP3)
* CALCRL group -> GNAS
* ADM/ADM2 -> CALCRL group
* 14,15-EET/11,12-EET/8,9-EET -> KCNMA1 group
* the complex of MYH10/MYH11/MYH9 + MYL6/MYL9 -+- ACTA2/ACTG2
* NPPC -> NPR2/110467768 [NPR2]
* Nitric oxide -> GUCY1A2 group (GUCY1A2, GUCY1A1, GUCY1B1, 110483639 [GUCY1B])
* GUCY1A2 group -> 3',5'-Cyclic GMP
* 3',5'-Cyclic GMP -> PRKG1
* PRKG1 -> KCNMA1 group; PPP1CC group
* PRKG1 -> IRAG1 (phosphorylation)
* IRAG1 -| ITPR1/ITPR2/ITPR3

Genes
* ADRA1A (110479190): alpha-1A adrenergic receptor [K04135]
* ADRA1B (110476399): alpha-1B adrenergic receptor [K04136]
* ADRA1D (110473316): alpha-1D adrenergic receptor [K04137]
* AGT (110468897): angiotensinogen isoform X1 [K09821]
* AGTR1 (110473886): type-1 angiotensin II receptor [K04166]
* EDN1 (110473713): endothelin-1 [K16366]
* EDN2 (110469550): endothelin-2 [K16367]
* EDN3 (110483595): endothelin-3 [K05227]
* EDNRA (110473776): endothelin-1 receptor [K04197]
* 110473284: vasotocin-neurophysin VT [K05242]
* AVPR1A (110479846): vasopressin V1a receptor [K04226]
* AVPR1B (110473092): vasopressin V1b receptor [K04227]
* 110470681: guanine nucleotide-binding protein G(q) subunit alpha [K04634]
* GNA11 (110475762): guanine nucleotide-binding protein subunit alpha-11 [K04635]
* PLA2G12A (110467996): group XIIA secretory phospholipase A2 [K01047; EC 3.1.1.4]
* 110472281: phospholipase A2 2 [K01047; EC 3.1.1.4]
* 110472282: LOW QUALITY PROTEIN: phospholipase A2, membrane associated [K01047; EC 3.1.1.4]
* 110472283: basic phospholipase A2 caudoxin [K01047; EC 3.1.1.4]
* PLA2G3 (110473859): group 3 secretory phospholipase A2 [K01047; EC 3.1.1.4]
* PLA2G10 (110474530): group 10 secretory phospholipase A2 [K01047; EC 3.1.1.4]
* PLA2G12B (110477783): group XIIB secretory phospholipase A2-like protein isoform X1 [K01047; EC 3.1.1.4]
* 110480792: phospholipase A2 [K01047; EC 3.1.1.4]
* PLA2G1B (110481296): phospholipase A2 isoform X1 [K01047; EC 3.1.1.4]
* PROCA1 (110481975): protein PROCA1 [K01047; EC 3.1.1.4]
* PLA2G4A (110467822): cytosolic phospholipase A2 [K16342; EC 3.1.1.4]
* PLA2G4B (110472112): cytosolic phospholipase A2 beta [K16342; EC 3.1.1.4]
* 110472153: cytosolic phospholipase A2 epsilon [K16342; EC 3.1.1.4]
* 110472154: cytosolic phospholipase A2 epsilon-like [K16342; EC 3.1.1.4]
* 110472155: cytosolic phospholipase A2 epsilon-like [K16342; EC 3.1.1.4]
* 110472156: cytosolic phospholipase A2 epsilon [K16342; EC 3.1.1.4]
* 110472157: cytosolic phospholipase A2 epsilon [K16342; EC 3.1.1.4]
* 110472158: cytosolic phospholipase A2 epsilon [K16342; EC 3.1.1.4]
* 110472159: cytosolic phospholipase A2 epsilon [K16342; EC 3.1.1.4]
* 110472160: cytosolic phospholipase A2 zeta [K16342; EC 3.1.1.4]
* PLA2G6 (110483821): 85/88 kDa calcium-independent phospholipase A2 isoform X1 [K16343; EC 3.1.1.4]
* KCNMA1 (110471744): calcium-activated potassium channel subunit alpha-1 isoform X1 [K04936]
* KCNMB1 (110475698): putative calcium-activated potassium channel subunit beta [K04937]
* KCNMB2 (110478029): calcium-activated potassium channel subunit beta-2 isoform X1 [K04938]
* KCNMB4 (110469836): calcium-activated potassium channel subunit beta-4 [K04941]
* CACNA1C (110472925): voltage-dependent L-type calcium channel subunit alpha-1C isoform X1 [K04850]
* CACNA1D (110471933): voltage-dependent L-type calcium channel subunit alpha-1D isoform X1 [K04851]
* CACNA1F (110482322): voltage-dependent L-type calcium channel subunit alpha-1F [K04853]
* CACNA1S (110469152): voltage-dependent L-type calcium channel subunit alpha-1S [K04857]
* 110470958: calmodulin, striated muscle [K02183]
* CALM1 (110471359): calmodulin-1 isoform X1 [K02183]
* CALML4 (110480142): calmodulin-like protein 4 [K02183]
* CALM2 (110482822): calmodulin-2 [K02183]
* MYLK (110468290): myosin light chain kinase, smooth muscle isoform X1 [K00907; EC 2.7.11.18]
* MYLK2 (110469015): myosin light chain kinase 2, skeletal/cardiac muscle [K00907; EC 2.7.11.18]
* MYLK4 (110470711): myosin light chain kinase family member 4 isoform X1 [K00907; EC 2.7.11.18]
* 110475603: myosin light chain kinase, smooth muscle [K00907; EC 2.7.11.18]
* MYLK3 (110475887): myosin light chain kinase 3 isoform X1 [K00907; EC 2.7.11.18]
* MYL6 (110481534): myosin light polypeptide 6 [K12751]
* MYL9 (110473783): myosin regulatory light polypeptide 9 [K12755]
* MYH10 (110475160): myosin-10 isoform X1 [K10352]
* MYH11 (110475562): myosin-11 isoform X1 [K10352]
* MYH9 (110483857): myosin-9 [K10352]
* PLCB4 (110475845): 1-phosphatidylinositol 4,5-bisphosphate phosphodiesterase beta-4 isoform X1 [K05858; EC 3.1.4.11]
* PLCB1 (110475847): 1-phosphatidylinositol 4,5-bisphosphate phosphodiesterase beta-1 isoform X1 [K05858; EC 3.1.4.11]
* PLCB2 (110484995): 1-phosphatidylinositol 4,5-bisphosphate phosphodiesterase beta-2 [K05858; EC 3.1.4.11]
* ITPR1 (110469846): inositol 1,4,5-trisphosphate-gated calcium channel ITPR1 isoform X1 [K04958]
* ITPR2 (110474888): inositol 1,4,5-trisphosphate-gated calcium channel ITPR2 isoform X1 [K04959]
* ITPR3 (110477170): inositol 1,4,5-trisphosphate-gated calcium channel ITPR3 [K04960]
* PRKCA (110474104): protein kinase C alpha type isoform X1 [K02677; EC 2.7.11.13]
* PRKCB (110479547): protein kinase C beta type isoform X1 [K19662; EC 2.7.11.13]
* PRKCD (110469913): protein kinase C delta type isoform X1 [K06068; EC 2.7.11.13]
* PRKCE (110480403): protein kinase C epsilon type isoform X1 [K18050; EC 2.7.11.13]
* PRKCH (110484096): protein kinase C eta type [K18051; EC 2.7.11.13]
* PRKCQ (110470915): protein kinase C theta type [K18052; EC 2.7.11.13]
* BRAF (110482598): serine/threonine-protein kinase B-raf isoform X1 [K04365; EC 2.7.11.1]
* RAF1 (110470647): RAF proto-oncogene serine/threonine-protein kinase isoform X1 [K04366; EC 2.7.11.1]
* MAP2K1 (110482957): dual specificity mitogen-activated protein kinase kinase 1 [K04368; EC 2.7.12.2]
* MAP2K2 (110478470): dual specificity mitogen-activated protein kinase kinase 2 [K04369; EC 2.7.12.2]
* MAPK1 (110481332): mitogen-activated protein kinase 1 [K04371; EC 2.7.11.24]
* CALD1 (110482636): caldesmon [K12327]
* ACTA2 (110475302): actin, aortic smooth muscle [K12313]
* ACTG2 (110480190): actin, gamma-enteric smooth muscle [K12315]
* PPP1CC (110478165): serine/threonine-protein phosphatase PP1-gamma catalytic subunit [K06269; EC 3.1.3.16]
* PPP1CB (110482805): serine/threonine-protein phosphatase PP1-beta catalytic subunit [K06269; EC 3.1.3.16]
* PPP1CA (110485072): serine/threonine-protein phosphatase PP1-alpha catalytic subunit [K06269; EC 3.1.3.16]
* PPP1R12A (110469380): protein phosphatase 1 regulatory subunit 12A isoform X1 [K06270]
* PPP1R12B (110469162): protein phosphatase 1 regulatory subunit 12B isoform X1 [K12329]
* PPP1R12B (110469188): protein phosphatase 1 regulatory subunit 12B-like [K12329]
* GNA12 (110480984): guanine nucleotide-binding protein subunit alpha-12 [K04346]
* GNA13 (110473974): guanine nucleotide-binding protein subunit alpha-13 [K04639]
* ARHGEF12 (110477541): rho guanine nucleotide exchange factor 12 isoform X1 [K07532]
* 110476882: rho guanine nucleotide exchange factor 11 [K12331]
* RHOA (110472045): transforming protein RhoA [K04513]
* ROCK1 (110482370): rho-associated protein kinase 1 isoform X1 [K04514; EC 2.7.11.39]
* ROCK2 (110467944): rho-associated protein kinase 2 isoform X1 [K17388; EC 2.7.11.39]
* ADORA2A (110481322): adenosine receptor A2a [K04266]
* ADORA2B (110467693): adenosine receptor A2b [K04267]
* CALCB (110468081): calcitonin gene-related peptide 2 isoform X1 [K12332]
* ADM (110470118): pro-adrenomedullin [K12333]
* ADM2 (110479255): protein ADM2 [K25343]
* CALCRL (110476180): calcitonin gene-related peptide type 1 receptor [K04577]
* RAMP1 (110473518): receptor activity-modifying protein 1 [K08447]
* RAMP2 (110471831): receptor activity-modifying protein 2 [K08448]
* RAMP3 (110468462): receptor activity-modifying protein 3 [K08449]
* GNAS (110483601): guanine nucleotide-binding protein G(s) subunit alpha isoform X1 [K04632]
* ADCY1 (110477391): adenylate cyclase type 1 [K08041; EC 4.6.1.1]
* ADCY2 (110479527): adenylate cyclase type 2 [K08042; EC 4.6.1.1]
* ADCY5 (110468293): adenylate cyclase type 5 [K08045; EC 4.6.1.1]
* ADCY6 (110480398): adenylate cyclase type 6 [K08046; EC 4.6.1.1]
* ADCY7 (110473537): adenylate cyclase type 7 [K08047; EC 4.6.1.1]
* ADCY8 (110476995): adenylate cyclase type 8 isoform X1 [K08048; EC 4.6.1.1]
* ADCY9 (110476108): adenylate cyclase type 9 isoform X1 [K08049; EC 4.6.1.1]
* PRKACB (110468859): cAMP-dependent protein kinase catalytic subunit beta isoform X1 [K04345; EC 2.7.11.11]
* NPPA (110479723): natriuretic peptides A [K12334]
* NPPC (110477482): C-type natriuretic peptide [K12336]
* 110467768: atrial natriuretic peptide receptor 2 [K12324; EC 4.6.1.2]
* NPR2 (110484218): atrial natriuretic peptide receptor 2 [K12324; EC 4.6.1.2]
* PRKG1 (110474019): cGMP-dependent protein kinase 1 isoform X1 [K07376; EC 2.7.11.12]
* IRAG1 (110470090): inositol 1,4,5-triphosphate receptor associated 1 [K12337]
* GUCY1A2 (110470028): guanylate cyclase soluble subunit alpha-2 [K12318; EC 4.6.1.2]
* GUCY1A1 (110478231): guanylate cyclase soluble subunit alpha-1 [K12318; EC 4.6.1.2]
* GUCY1B1 (110478232): guanylate cyclase soluble subunit beta-1 [K12319; EC 4.6.1.2]
* 110483639: guanylate cyclase soluble subunit beta-2 isoform X1 [K12319; EC 4.6.1.2]
